D-myo-inositol (1,4,5)-trisphosphate degradation

Organism: Zostera marina
Source: ZmarinaCyc enzyme list, placed on PMN pathways by enzyme name (computationally predicted pathway/genome database)

Identifier: PWY-6363
Pathway class: Cyclitol Degradation
Linked pathways: myo-inositol -> 3-phosphoinositide biosynthesis -> D-myo-inositol (1,4,5)-trisphosphate biosynthesis; D-myo-inositol (1,4,5)-trisphosphate -> D-myo-inositol (1,4,5)-trisphosphate biosynthesis
Evidence in the reference record: computational

Summary (from the reference record of this pathway):
Summary from MetaCyc: D-myo-inositol (1,4,5)-trisphosphate is a secondary messenger molecule used in signal transduction and lipid signaling in eukaryotic cells. It mediates the biological response of a large number of hormones and neurotransmitters in target cells by regulating calcium release from intracellular stores. D-myo-inositol (1,4,5)-trisphosphate is synthesized by hydrolysis of phosphatidylinositol 4,5-bisphosphate (PIP2), a phospholipid that is located in the plasma membrane, by the action of phospholipase C, as described in D-myo-inositol (1,4,5)-trisphosphate biosynthesis. Once formed, the levels of D-myo-inositol (1,4,5)-trisphosphate are tightly regulated by two mechanisms. In the first mechanism, which is described in this pathway, the compound is dephosphorylated in three successive steps, via D-myo-inositol (1,4)-bisphosphate and 1D-myo-inositol 4-monophosphate [PMID 6285891, 6095097], providing myo-inositol that can be recycled to the plasma membrane as posphatidylinositol. In the second mechanism, D-myo-inositol (1,4,5)-trisphosphate is phosphorylated further to generate additional phosphoinositol compounds, many of which play key roles in various cellular processes (see D-myo-inositol (1,3,4)-trisphosphate biosynthesis).

Steps:
1. H2O + D-myo-inositol (1,4,5)-trisphosphate => D-myo-inositol (1,4)-bisphosphate + phosphate (EC 3.1.3.56; 3.1.3.56-RXN)
   enzyme: Ins(1,4,5)P3 5-phosphatase, encoded by Zosma03g17510, Zosma01g32200, Zosma01g12910, Zosma06g15410, Zosma06g26300
2. D-myo-inositol (1,4)-bisphosphate + H2O => phosphate + 1D-myo-inositol 4-monophosphate (EC 3.1.3.57; 3.1.3.57-RXN)
   enzyme: inositol 1,4-bisphosphate 1-phosphatase, encoded by Zosma05g27270, Zosma05g34210
3. 1D-myo-inositol 4-monophosphate + H2O => myo-inositol + phosphate (EC 3.1.3.25; RXN-10952)
   no enzyme is linked to this step in the database

Genes (7): Zosma03g17510, Zosma01g32200, Zosma01g12910, Zosma06g15410, Zosma06g26300, Zosma05g27270, Zosma05g34210
